# Propanoate metabolism - Cardiocondyla obscurior
KEGG pathway cobs00640
Organism: Cardiocondyla obscurior (Eukaryotes > Animals > Insects > Hymenoptera)
Genes are placed on KEGG's reference pathway by orthology. The organism may not use every step.
Only part of this genome's gene assignments is listed here.
Class: Metabolism > Carbohydrate metabolism

[Malonate semialdehyde pathway, propanoyl-CoA => acetyl-CoA (module M00013, complete in this genome)]
1. Propanoyl-CoA <=> Propenoyl-CoA. Electron-transferring flavoprotein + Propanoyl-CoA <=> Reduced electron-transferring flavoprotein + Propenoyl-CoA (R04432, EC 1.3.8.1). Catalysed by butyryl-CoA dehydrogenase: Arc42 (139109912).
2. Propenoyl-CoA <=> 3-Hydroxypropionyl-CoA. 3-Hydroxypropionyl-CoA <=> Propenoyl-CoA + H2O (R03045, EC 4.2.1.17, 4.2.1.-). Catalysed by enoyl-CoA hydratase: Echs1 (139106846); enoyl-CoA hydratase / long-chain 3-hydroxyacyl-CoA dehydrogenase: Mtpalpha (139111566); multifunctional beta-oxidation protein: 139109075.
3. 3-Hydroxypropionyl-CoA => 3-Hydroxypropanoate. 3-Hydroxypropanoate + CoA <=> 3-Hydroxypropionyl-CoA + H2O (R03158, EC 3.1.2.4). Catalysed by 3-hydroxyisobutyryl-CoA hydrolase: Hibch (139110069).
4. 3-Hydroxypropanoate <=> 3-Oxopropanoate. 3-Hydroxypropanoate + NAD+ <=> 3-Oxopropanoate + NADH + H+ (R01608, EC 1.1.1.59). Catalysed by 3-hydroxyisobutyrate/3-hydroxypropionate dehydrogenase: 139112184.
5. 3-Oxopropanoate => Acetyl-CoA. 3-Oxopropanoate + CoA + NAD+ <=> Acetyl-CoA + CO2 + NADH + H+ (R00705, EC 1.2.1.18, 1.2.1.27). Catalysed by malonate-semialdehyde dehydrogenase (acetylating) / methylmalonate-semialdehyde dehydrogenase: 139102934. Alternatively: 3-Oxopropanoate + CoA + NADP+ <=> Acetyl-CoA + CO2 + NADPH + H+ (R00706, EC 1.2.1.18). Catalysed by malonate-semialdehyde dehydrogenase (acetylating) / methylmalonate-semialdehyde dehydrogenase: 139102934.

[Further reactions]
Propanoyl-CoA <=> Propionyladenylate. Propionyladenylate + CoA <=> AMP + Propanoyl-CoA (R00926, EC 6.2.1.1, 6.2.1.17). Catalysed by acetyl-CoA synthetase: Accoas (139106985); propionyl-CoA synthetase: 139104877.
Propionyladenylate <=> Propanoate. ATP + Propanoate <=> Diphosphate + Propionyladenylate (R01354, EC 6.2.1.1, 6.2.1.17). Catalysed by acetyl-CoA synthetase: Accoas; propionyl-CoA synthetase: 139104877.
Thiamin diphosphate + 2-Oxobutanoate => 2-(alpha-Hydroxypropyl)thiamine diphosphate. 2-Oxobutanoate + Thiamin diphosphate <=> 2-(alpha-Hydroxypropyl)thiamine diphosphate + CO2 (R10996, EC 1.2.4.4). Catalysed by 2-oxoisovalerate dehydrogenase E1 component subunit alpha: Bckdha (139109042); 2-oxoisovalerate dehydrogenase E1 component subunit beta: Bckdhb (139102904).
2-(alpha-Hydroxypropyl)thiamine diphosphate + Enzyme N6-(lipoyl)lysine <=> Enzyme N6-(S-propyldihydrolipoyl)lysine + Thiamin diphosphate (R10997, EC 1.2.4.4). Catalysed by 2-oxoisovalerate dehydrogenase E1 component subunit alpha: Bckdha; 2-oxoisovalerate dehydrogenase E1 component subunit beta: Bckdhb.
Enzyme N6-(S-propyldihydrolipoyl)lysine => Enzyme N6-(dihydrolipoyl)lysine + Propanoyl-CoA. Propanoyl-CoA + Enzyme N6-(dihydrolipoyl)lysine <=> CoA + Enzyme N6-(S-propyldihydrolipoyl)lysine (R10998, EC 2.3.1.168). Catalysed by 2-oxoisovalerate dehydrogenase E2 component (dihydrolipoyl transacylase): Dbct (139110144).
Enzyme N6-(dihydrolipoyl)lysine => Enzyme N6-(lipoyl)lysine. Enzyme N6-(dihydrolipoyl)lysine + NAD+ <=> Enzyme N6-(lipoyl)lysine + NADH + H+ (R07618, EC 1.8.1.4). Catalysed by dihydrolipoyl dehydrogenase: 139103990.
beta-Alanine <=> 3-Oxopropanoate. beta-Alanine + 2-Oxoglutarate <=> 3-Oxopropanoate + L-Glutamate (R00908, EC 2.6.1.19). Catalysed by 4-aminobutyrate aminotransferase / (S)-3-amino-2-methylpropionate transaminase: Gabat (139107566).
Acetyl-CoA => Malonyl-CoA. ATP + Acetyl-CoA + HCO3- <=> ADP + Orthophosphate + Malonyl-CoA (R00742, EC 6.4.1.2). Catalysed by acetyl-CoA carboxylase / biotin carboxylase 1: Acc (139113316).
Malonyl-CoA => Acetyl-CoA. Malonyl-CoA <=> Acetyl-CoA + CO2 (R00233, EC 4.1.1.9). Catalysed by malonyl-CoA decarboxylase: 139111937.
(S)-Methylmalonate semialdehyde => Propanoyl-CoA. (S)-Methylmalonate semialdehyde + CoA + NAD+ <=> Propanoyl-CoA + CO2 + NADH + H+ (R00935, EC 1.2.1.27). Catalysed by malonate-semialdehyde dehydrogenase (acetylating) / methylmalonate-semialdehyde dehydrogenase: 139102934.
Succinate <=> Succinyl-CoA. GTP + Succinate + CoA <=> GDP + Orthophosphate + Succinyl-CoA (R00432, EC 6.2.1.4). Catalysed by succinyl-CoA synthetase alpha subunit: Scsalpha1 (139101373); succinyl-CoA synthetase beta subunit: Scsbetaa (139108360), 139108870.
2-Hydroxybutanoic acid <=> 2-Oxobutanoate. 2-Hydroxybutanoic acid + NAD+ <=> 2-Oxobutanoate + NADH + H+ (R01000, EC 1.1.1.27). Catalysed by L-lactate dehydrogenase: 139102768.

[Modules complete in this genome]
Malonate semialdehyde pathway, propanoyl-CoA => acetyl-CoA (M00013)
